# Phenylalanine metabolism - Bombus vancouverensis nearcticus
KEGG pathway bvan00360
Organism: Bombus vancouverensis nearcticus (Eukaryotes > Animals > Insects > Hymenoptera)
The steps and any description are KEGG's general ones. This genome's genes are matched to them by orthology.
Class: Metabolism > Amino acid metabolism

Reactions:
* Phenylpyruvate <=> L-Phenylalanine. L-Phenylalanine + 2-Oxoglutarate <=> Phenylpyruvate + L-Glutamate (R00694, EC 2.6.1.1, 2.6.1.5). Catalysed by tyrosine aminotransferase: Tat (117163576); aspartate aminotransferase, cytoplasmic: Got1 (117157292); aspartate aminotransferase, mitochondrial: Got2 (117164079).
* Phenylpyruvate => 2-Hydroxyphenylacetate. Phenylpyruvate + Oxygen <=> 2-Hydroxyphenylacetate + CO2 (R01372, EC 1.13.11.27). Catalysed by 4-hydroxyphenylpyruvate dioxygenase: Hpd (117165805).
* Phenylacetaldehyde <=> Phenylacetic acid. Phenylacetaldehyde + NAD+ + H2O <=> Phenylacetic acid + NADH + H+ (R02536, EC 1.2.1.5). Catalysed by aldehyde dehydrogenase (NAD(P)+): Aldh-III (117154917).
* Phenylacetaldehyde <=> Phenylacetic acid. Phenylacetaldehyde + NADP+ + H2O <=> Phenylacetic acid + NADPH + H+ (R02537, EC 1.2.1.5). Catalysed by aldehyde dehydrogenase (NAD(P)+): Aldh-III.
* L-Phenylalanine => Phenethylamine. L-Phenylalanine <=> Phenethylamine + CO2 (R00699, EC 4.1.1.28). Catalysed by aromatic-L-amino-acid/L-tryptophan decarboxylase: Ddc (117163449), 117163592.
* Phenethylamine <=> Phenylacetaldehyde. Phenethylamine + Oxygen + H2O <=> Phenylacetaldehyde + Ammonia + Hydrogen peroxide (R02613, EC 1.4.3.4). Catalysed by monoamine oxidase: 117163477.
* L-Phenylalanine => L-Tyrosine. Tetrahydrobiopterin + L-Phenylalanine + Oxygen <=> Dihydrobiopterin + L-Tyrosine + H2O (R01795, EC 1.14.16.1). Catalysed by phenylalanine-4-hydroxylase: Hn (117158805).
